A KEGG organism pathway
Organism: Saccharophagus degradans (Prokaryotes > Bacteria > other Gammaproteobacteria > Saccharophagus)
Derived from the reference map by orthology, which does not show that the pathway is active here.

## Reaction sequence 1
1) Phosphoenolpyruvate + CO2 => Oxaloacetate. Orthophosphate + Oxaloacetate <=> H2O + Phosphoenolpyruvate + CO2 (R00345, EC 4.1.1.31). Catalysed by phosphoenolpyruvate carboxylase: Sde_3380.
2) Oxaloacetate => (S)-Malate. (S)-Malate + NAD+ <=> Oxaloacetate + NADH + H+ (R00342, EC 1.1.1.37). Catalysed by malate dehydrogenase: Sde_1659.

## Reaction sequence 2 (genes listed for only part of it)
1) CO2 + D-Ribulose 1,5-bisphosphate => 3-Phospho-D-glycerate. Reaction R00024. No gene is listed for this step.
2) 3-Phospho-D-glycerate => 3-Phospho-D-glyceroyl phosphate. ATP + 3-Phospho-D-glycerate <=> ADP + 3-Phospho-D-glyceroyl phosphate (R01512, EC 2.7.2.3). Catalysed by phosphoglycerate kinase: Sde_0473.
3) 3-Phospho-D-glyceroyl phosphate => D-Glyceraldehyde 3-phosphate. D-Glyceraldehyde 3-phosphate + Orthophosphate + NAD+ <=> 3-Phospho-D-glyceroyl phosphate + NADH + H+ (R01061, EC 1.2.1.12). Catalysed by glyceraldehyde 3-phosphate dehydrogenase (phosphorylating): Sde_1379.
4) D-Glyceraldehyde 3-phosphate <=> Glycerone phosphate (R01015, EC 5.3.1.1). Catalysed by triosephosphate isomerase (TIM): Sde_3277, Sde_0693, Sde_2717.
5) D-Glyceraldehyde 3-phosphate + Glycerone phosphate => D-Fructose 1,6-bisphosphate. D-Fructose 1,6-bisphosphate <=> Glycerone phosphate + D-Glyceraldehyde 3-phosphate (R01068, EC 4.1.2.13). Catalysed by fructose-bisphosphate aldolase, class II: Sde_1277, Sde_3279.
6) D-Fructose 1,6-bisphosphate => D-Fructose 6-phosphate. D-Fructose 1,6-bisphosphate + H2O <=> D-Fructose 6-phosphate + Orthophosphate (R00762, EC 3.1.3.11). Catalysed by fructose-1,6-bisphosphatase I: Sde_1278; fructose-1,6-bisphosphatase III: Sde_3278.
7) D-Fructose 6-phosphate + D-Glyceraldehyde 3-phosphate <=> D-Erythrose 4-phosphate + D-Xylulose 5-phosphate (R01067, EC 2.2.1.1). Catalysed by transketolase: Sde_0472.
8) D-Erythrose 4-phosphate + Glycerone phosphate => Sedoheptulose 1,7-bisphosphate. Sedoheptulose 1,7-bisphosphate <=> Glycerone phosphate + D-Erythrose 4-phosphate (R01829, EC 4.1.2.13). Catalysed by fructose-bisphosphate aldolase, class II: Sde_1277, Sde_3279.
9) From the product of step 7: D-Erythrose 4-phosphate + D-Fructose 6-phosphate => Sedoheptulose 7-phosphate + D-Glyceraldehyde 3-phosphate. Sedoheptulose 7-phosphate + D-Glyceraldehyde 3-phosphate <=> D-Erythrose 4-phosphate + D-Fructose 6-phosphate (R08575, EC 2.2.1.2). Catalysed by transaldolase: Sde_0775, Sde_1485.
10) From the product of step 8: Sedoheptulose 1,7-bisphosphate => Sedoheptulose 7-phosphate. Reaction R01845. No gene is listed for this step.
11) Sedoheptulose 7-phosphate + D-Glyceraldehyde 3-phosphate <=> D-Ribose 5-phosphate + D-Xylulose 5-phosphate (R01641, EC 2.2.1.1). Catalysed by transketolase: Sde_0472.
12) D-Ribose 5-phosphate <=> D-Ribulose 5-phosphate (R01056, EC 5.3.1.6). Catalysed by ribose 5-phosphate isomerase A: Sde_3387; ribose 5-phosphate isomerase B: Sde_0612.
13) From the product of step 11: D-Xylulose 5-phosphate => D-Ribulose 5-phosphate. D-Ribulose 5-phosphate <=> D-Xylulose 5-phosphate (R01529, EC 5.1.3.1). Catalysed by ribulose-phosphate 3-epimerase: Sde_0746.
14) D-Ribulose 5-phosphate => D-Ribulose 1,5-bisphosphate. Reaction R01523. No gene is listed for this step.

## Further reactions
- Oxaloacetate => Phosphoenolpyruvate. ATP + Oxaloacetate <=> ADP + Phosphoenolpyruvate + CO2 (R00341, EC 4.1.1.49). Catalysed by phosphoenolpyruvate carboxykinase (ATP): Sde_0992.
- (S)-Malate <=> Pyruvate + CO2. (S)-Malate + NADP+ <=> Pyruvate + CO2 + NADPH + H+ (R00216, EC 1.1.1.40). Catalysed by malate dehydrogenase (oxaloacetate-decarboxylating)(NADP+): Sde_0661.

Name of this pathway: Carbon fixation in photosynthetic organisms - Saccharophagus degradans
KEGG pathway sde00710
Class: Metabolism > Energy metabolism

## Modules complete in this genome
- CAM (Crassulacean acid metabolism), dark (M00168)
